MapMan bin: External stimuli response > drought > stomatal closure signalling > histone methylase (CAU1/PRMT5)
Species: Oryza sativa ssp. indica
Database: MapMan bin assignment (PLAZA 5.0)
Identifier: 26.5.1.1
Parent bin: External stimuli response > drought > stomatal closure signalling

Genes assigned to this bin (1):
- OsR498G0202933800.01
